One subsystem of AGORA2 Prevotella maculosa OT 289, a genome-scale metabolic model of Prevotella maculosa OT 289, version 2.01: 4 reactions and 3 genes.
Reactions are grouped by the subsystem they have in other AGORA2 strains.

reaction | equation | compartment | EC | gene rule | PMID
Dimethylallyltranstransferase | Dimethylallyl diphosphate + Isopentenyl diphosphate -> Geranyl diphosphate + Diphosphate | cytoplasm | 2.5.1.1 | unknown genes and HMPREF9944_RS05465 and unknown gene | -
Geranyltranstransferase | Geranyl diphosphate + Isopentenyl diphosphate -> Farnesyl diphosphate + Diphosphate | cytoplasm | 2.5.1.10 | HMPREF9944_RS05465 and unknown genes | -
Farnesyltranstransferase | Farnesyl diphosphate + Isopentenyl diphosphate -> 2-trans,6-trans,10-trans-geranylgeranyl diphosphate(3-) + Diphosphate | cytoplasm | 2.5.1.29 | HMPREF9944_RS05465 | -
Farnesyltranstransferase (Trans, Trans, Cis-Geranylgeranyl Diphosphate-Generating) | Farnesyl diphosphate + Isopentenyl diphosphate -> Diphosphate + trans,trans,cis-Geranylgeranyl diphosphate | cytoplasm | 2.5.1.- | HMPREF9944_RS02885 or HMPREF9944_RS03750 | -

Subsystem: Cholesterol metabolism